Organism: Kribbella albertanoniae. Proteins placed by automatic annotation (unreviewed entries).

Member: aconitate hydratase (EC 4.2.1.3). Genes: acnA (E1261_12395, A0A4R4Q715)
  citrate = D-threo-isocitrate [RHEA:10336]
Member: 3-isopropylmalate dehydratase (EC 4.2.1.33). Genes: leuC (E1261_32195, A0A4R4PJ09)
  (2R,3S)-3-isopropylmalate = (2S)-2-isopropylmalate [RHEA:32287]

Pathway: propanoate degradation (organic acid metabolism) in Kribbella albertanoniae.
